Organism: Nothoprocta ornata. Proteins placed by automatic annotation (unreviewed entries).

Member: glutathione gamma-glutamate hydrolase (EC 3.4.19.13); gamma-glutamyltransferase (EC 2.3.2.2). Genes: Ggt1 (NOTORN_R08959, A0A7K7AMI5)
  glutathione + H2O = L-cysteinylglycine + L-glutamate [RHEA:28807]
  an S-substituted glutathione + H2O = an S-substituted L-cysteinylglycine + L-glutamate [RHEA:59468]
  an N-terminal (5-L-glutamyl)-[peptide] + an alpha-amino acid = 5-L-glutamyl amino acid + an N-terminal L-alpha-aminoacyl-[peptide] [RHEA:23904]

Pathway: glutathione metabolism (sulfur metabolism) in Nothoprocta ornata.
